MapMan bin: Secondary metabolism > phenolics > flavonoid biosynthesis > polyketide/acetate pathway
Species: Ceratophyllum demersum
Database: MapMan bin assignment (PLAZA 5.0)
Identifier: 9.2.2.1
Parent bin: Secondary metabolism > phenolics > flavonoid biosynthesis
Child terms with annotated genes: Secondary metabolism > phenolics > flavonoid biosynthesis > polyketide/acetate pathway > enoyl-CoA hydratase (ECH) (2); Secondary metabolism > phenolics > flavonoid biosynthesis > polyketide/acetate pathway > hydroxyacyl-CoA dehydrogenase (HCD) (1); Secondary metabolism > phenolics > flavonoid biosynthesis > polyketide/acetate pathway > 3-ketoacyl-CoA thiolase (KAT) (3); Secondary metabolism > phenolics > flavonoid biosynthesis > polyketide/acetate pathway > acetyl-CoA carboxylase (ACC) (2)

Secondary metabolism > phenolics > flavonoid biosynthesis > polyketide/acetate pathway > enoyl-CoA hydratase (ECH) (2):
- CDE02G0880
- CDE09G1363

Secondary metabolism > phenolics > flavonoid biosynthesis > polyketide/acetate pathway > hydroxyacyl-CoA dehydrogenase (HCD) (1):
- CDE02G3741

Secondary metabolism > phenolics > flavonoid biosynthesis > polyketide/acetate pathway > 3-ketoacyl-CoA thiolase (KAT) (3):
- CDE02G0186
- CDE04G3682
- CDE07G2041

Secondary metabolism > phenolics > flavonoid biosynthesis > polyketide/acetate pathway > acetyl-CoA carboxylase (ACC) (2):
CDE05G2113, CDE05G1314
